Organism: Spiribacter vilamensis. Proteins placed by automatic annotation (unreviewed entries).

Sub-pathway: protoheme from protoporphyrin-IX
Step 1 of 1: protoporphyrin ferrochelatase (EC 4.98.1.1); coproporphyrin ferrochelatase (EC 4.99.1.9). Genes: hemH (EV698_1670, A0A4Q8D232)
  heme b + 2 H(+) = protoporphyrin IX + Fe(2+) [RHEA:22584]
  Fe-coproporphyrin III + 2 H(+) = coproporphyrin III + Fe(2+) [RHEA:49572]

Not placed at a step:
Other members. Genes: EV698_1781 (A0A4Q8D290)

Pathway: protoheme biosynthesis (porphyrin-containing compound metabolism) in Spiribacter vilamensis.
